Steroid biosynthesis in Drosophila pseudoobscura pseudoobscura
Subsystem of Path2Models BMID000000141354, a genome-scale metabolic model of Drosophila pseudoobscura pseudoobscura. It holds 2 reactions and 2 genes.
The model assigns no subsystems; reactions are grouped by the KEGG pathway of their KEGG reaction, so a group may be only a fragment of its pathway. Arrows are two-way because the pipeline did not curate directions.

reaction | equation | compartment | EC | gene rule | PMID
MNXR60427_i: R07509 | 4 H2O + 4α-carboxy-4β-methyl-5α-cholesta-8,24-dien-3β-ol + 3 NADP(+) <-> 2 H(+) + 3 dioxygen + 3 NADPH + 14-demethyllanosterol | intracellular | 1.14.13.72 | Dpse_GA15176 | -
MNXR5661_i: Acyl-CoA:cholesterol O-acyltransferase | cholesterol + acyl-CoA <-> CoA + cholesterol ester | intracellular | 2.3.1.26 | Dpse_GA20833 | -